Selenocompound metabolism in Aeromonas cavernicola
Subsystem of Aeromonadaceae.ensembl (danielriosgarza/NutritionOrNature), a genome-scale metabolic model of Aeromonas cavernicola. It holds 4 reactions and 4 genes.
The model file names no subsystems; reactions are grouped by the subsystem or pathway that their identifiers have in BiGG, VMH, KEGG or MetaCyc, so a group may be only a fragment of its pathway.

- ATP + Selenide + H2O <=> Selenophosphate + 2 H+ + Phosphate + AMP in the cytosol. ATP:selenide, water phosphotransferase (EC 2.7.9.3), encoded by 1006623.3.peg.3794.
- L-Seryl-tRNA(Sec) + H+ + Selenophosphate <=> L-Selenocysteinyl-tRNA(Sec) + Phosphate in the cytosol. selenophosphate:L-seryl-tRNASec selenium transferase (EC 2.9.1.1), encoded by 1006623.3.peg.1803.
- Selenate + ATP <=> H+ + PPi + Adenylylselenate in the cytosol. ATP:selenate adenylyltransferase (EC 2.7.7.4), encoded by 105751.6.peg.2875.
- H2O + Selenomethionine <=> Methaneselenol + 2-Oxobutyrate + NH3 in the cytosol. Selenomethionine methanethiol-lyase (deaminating) (EC 4.4.1.1, 4.4.1.11), encoded by 129578.3.peg.3138.

Genes: 1006623.3.peg.1803, 1006623.3.peg.3794, 105751.6.peg.2875, 129578.3.peg.3138